A KEGG organism pathway
Organism: Eulemur rufifrons (Bennett's brown lemur) (Eukaryotes > Animals > Mammals > Primates)
Genes are placed on KEGG's reference pathway by orthology. The organism may not use every step.
Only part of this genome's gene assignments is listed here.

Interactions and regulation (reference wiring, genes placed by orthology)
* RAPGEF4/RAPGEF3 activates the complex of RAP1B + RASSF5.
* The complex of RAP1B + RASSF5 activates the complex of ITGB1 + ITGA4, the complex of ITGAL + ITGB2 and the complex of 138394802 [ITGAM] + ITGB2.
* The complex of ITGAL + ITGB2 activates VAV2/VAV3/VAV1.
* The complex of ITGAL + ITGB2 acts indirectly on PTK2B.
* VAV2/VAV3/VAV1 activates RHOA/138383971 [RHOA].
* RHOA/138383971 [RHOA] activates ROCK1/ROCK2.
* ROCK1/ROCK2 activates MYL2 group (MYL2, MYL5, MYL7, MYL9, MYL10, MYL11).
* PTK2B acts indirectly on VAV2/VAV3/VAV1.
* VAV2/VAV3/VAV1 activates RAC2, CDC42 and RAC1.
* JAM3 binds the complex of ITGB2 + 138394802 [ITGAM].
* F11R binds the complex of ITGB2 + ITGAL.
* MSN/EZR acts indirectly on ACTG1/ACTB.
* PIK3CA group (PIK3CA, PIK3CB, PIK3CD, PIK3R2, PIK3R1, 138390622 [PIK3R1_2_3]) acts indirectly on RAC1.
* RAC1 activates the complex of CYBB + CYBA + NCF2 + NCF4.
* MSN/EZR binds ICAM1.
* ICAM1 binds the complex of ITGAL + ITGB2.
* ICAM1 activates PLCG1/PLCG2.
* ICAM1 acts indirectly on RHOA/138383971 [RHOA].
* RHOA/138383971 [RHOA] acts indirectly on PTK2, PXN and BCAR1.
* ROCK1/ROCK2 activates MYL2 group by phosphorylation.
* MYL2 group activates ACTG1/ACTB.
* ACTG1/ACTB binds CTNNA3/CTNNA1/CTNNA2.
* CTNNA3/CTNNA1/CTNNA2 binds CTNNB1.
* THY1 binds the complex of 138394802 [ITGAM] + ITGB2.
* THY1 inhibits ARHGAP35/ARHGAP5.
* ARHGAP35/ARHGAP5 inhibits RHOA/138383971 [RHOA].
* CXCL12 binds CXCR4.
* CXCR4 binds GNAI1/GNAI2/GNAI3.
* CXCR4 acts indirectly on PTK2B.
* GNAI1/GNAI2/GNAI3 activates PIK3CA group.
* PIK3CA group activates ITK/TXK.
* ITK/TXK activates VAV2/VAV3/VAV1.
* JAM2 binds the complex of ITGB1 + ITGA4.
* CD99/CD99L2 binds CD99/CD99L2.
* PRKCA/PRKCB/PRKCG acts indirectly on PTK2, PXN and BCAR1.
* RAP1B inhibits RHOA/138383971 [RHOA] and SIPA1.
* RAP1B binds AFDN.
* CLDN12 group (CLDN12, CLDN2, CLDN34, CLDN10, CLDN25, CLDN8, CLDN17, CLDN16, CLDN1, CLDN11, CLDN18, CLDN14, CLDN19, CLDN7, CLDN23, CLDN3, CLDN15, CLDN4, CLDN6, CLDN9, CLDN20, CLDN5, OCLN, ESAM, 138398596 [CLDN], 138398961 [CLDN]) binds CLDN12 group.
* CDH5 binds CTNND1 and CTNNB1.
* CDH5 dissociates from CDH5.

Genes
* PIK3CA (138386476): phosphatidylinositol-4,5-bisphosphate 3-kinase catalytic subunit alpha/beta/delta [K00922; EC 2.7.1.153]
* PIK3CB (138386643): phosphatidylinositol-4,5-bisphosphate 3-kinase catalytic subunit alpha/beta/delta [K00922; EC 2.7.1.153]
* PIK3CD (138390436): phosphatidylinositol-4,5-bisphosphate 3-kinase catalytic subunit alpha/beta/delta [K00922; EC 2.7.1.153]
* PLCG1 (138401153): phosphatidylinositol phospholipase C, gamma-1 [K01116; EC 3.1.4.11]
* MMP2 (138373975): matrix metalloproteinase-2 (gelatinase A) [K01398; EC 3.4.24.24]
* CTNNB1 (138388100): catenin beta 1 [K02105]
* PIK3R2 (138388382): phosphoinositide-3-kinase regulatory subunit alpha/beta/delta [K02649]
* 138390622: phosphoinositide-3-kinase regulatory subunit alpha/beta/delta [K02649]
* PIK3R1 (138398271): phosphoinositide-3-kinase regulatory subunit alpha/beta/delta [K02649]
* PRKCA (138392202): classical protein kinase C alpha type [K02677; EC 2.7.11.13]
* CXCR4 (138386613): C-X-C chemokine receptor type 4 [K04189]
* RAPGEF4 (138385121): Rap guanine nucleotide exchange factor 4 [K04351]
* RAC1 (138394525): Ras-related C3 botulinum toxin substrate 1 [K04392]
* CDC42 (138389216): cell division control protein 42 [K04393]
* MAPK13 (138395244): p38 MAP kinase [K04441; EC 2.7.11.24]
* MAPK14 (138395533): p38 MAP kinase [K04441; EC 2.7.11.24]
* MAPK11 (138396253): p38 MAP kinase [K04441; EC 2.7.11.24]
* MAPK12 (138397578): p38 MAP kinase [K04441; EC 2.7.11.24]
* 138383971: Ras homolog gene family, member A [K04513]
* RHOA (138388160): Ras homolog gene family, member A [K04513]
* ROCK1 (138383483): Rho-associated protein kinase 1 [K04514; EC 2.7.11.39]
* GNAI1 (138377567): guanine nucleotide-binding protein G(i) subunit alpha [K04630]
* GNAI2 (138388180): guanine nucleotide-binding protein G(i) subunit alpha [K04630]
* GNAI3 (138390904): guanine nucleotide-binding protein G(i) subunit alpha [K04630]
* CTNND1 (138385286): catenin (cadherin-associated protein), delta 1 [K05690]
* CTNNA3 (138376322): catenin alpha [K05691]
* CTNNA1 (138392892): catenin alpha [K05691]
* CTNNA2 (138399420): catenin alpha [K05691]
* ACTG1 (138392272): actin beta/gamma 1 [K05692]
* ACTB (138394537): actin beta/gamma 1 [K05692]
* ACTN4 (138374670): actinin alpha 1/4 [K05699]
* ACTN1 (138395324): actinin alpha 1/4 [K05699]
* VCL (138376440): vinculin [K05700]
* AFDN (138395224): afadin [K05702]
* ITGAL (138394249): integrin alpha L [K05718]
* ITGB1 (138375272): integrin beta 1 [K05719]
* PTK2 (138382002): focal adhesion kinase 1 [K05725; EC 2.7.10.2]
* BCAR1 (138373924): breast cancer anti-estrogen resistance 1 [K05726]
* VAV2 (138388553): guanine nucleotide exchange factor VAV [K05730]
* VAV3 (138390189): guanine nucleotide exchange factor VAV [K05730]
* VAV1 (138401283): guanine nucleotide exchange factor VAV [K05730]
* ARHGAP35 (138374995): glucocorticoid receptor DNA-binding factor 1 [K05732]
* PXN (138401451): paxillin [K05760]
* MSN (138377969): moesin [K05763]
* PLCG2 (138402189): phosphatidylinositol phospholipase C, gamma-2 [K05859; EC 3.1.4.11]
* PTK2B (138393596): focal adhesion kinase 2 [K05871; EC 2.7.10.2]
* CLDN12 (138377117): claudin [K06087]
* CLDN2 (138377790): claudin [K06087]
* CLDN34 (138379056): claudin [K06087]
* CLDN10 (138382607): claudin [K06087]
* CLDN25 (138383816): claudin [K06087]
* CLDN8 (138386140): claudin [K06087]
* CLDN17 (138386141): claudin [K06087]
* CLDN16 (138386402): claudin [K06087]
* CLDN1 (138386404): claudin [K06087]
* CLDN11 (138386495): claudin [K06087]
* CLDN18 (138386654): claudin [K06087]
* CLDN14 (138387834): claudin [K06087]
* CLDN19 (138389437): claudin [K06087]
* CLDN7 (138392489): claudin [K06087]
* CLDN23 (138393760): claudin [K06087]
* CLDN3 (138394182): claudin [K06087]
* CLDN15 (138394285): claudin [K06087]
* CLDN4 (138394372): claudin [K06087]
* CLDN6 (138394523): claudin [K06087]
* CLDN9 (138394577): claudin [K06087]
* CLDN20 (138396050): claudin [K06087]
* 138398596: claudin [K06087]
* 138398961: claudin [K06087]
* CLDN5 (138401896): claudin [K06087]
* OCLN (138398091): occludin [K06088]
* F11R (138390753): junctional adhesion molecule 1 [K06089]
* VASP (138374162): vasodilator-stimulated phosphoprotein [K06274]
* 138394802: integrin alpha M [K06461]
* ITGB2 (138386042): integrin beta 2 [K06464]
* ITGA4 (138384583): integrin alpha 4 [K06483]
* ICAM1 (138389668): intercellular adhesion molecule 1 [K06490]
* THY1 (138383761): Thy-1 cell surface antigen [K06514]
* CD99 (138379152): CD99 antigen [K06520]
* CD99L2 (138379160): CD99 antigen [K06520]
* CDH5 (138402097): cadherin 5, type 2, VE-cadherin [K06533]
* JAM2 (138386160): junctional adhesion molecule 2 [K06735]
* JAM3 (138383670): junctional adhesion molecule 3 [K06785]
* ESAM (138383701): endothelial cell adhesion molecule [K06787]
* PTPN11 (138401445): tyrosine-protein phosphatase non-receptor type 11 [K07293; EC 3.1.3.48]
* ITK (138393176): IL2-inducible T-cell kinase [K07363; EC 2.7.10.2]
* RAP1B (138396509): Ras-related protein Rap-1B [K07836]
* RAC2 (138396381): Ras-related C3 botulinum toxin substrate 2 [K07860]
* RHOH (138399982): Ras homolog gene family, member H [K07873]
* EZR (138395257): ezrin [K08007]
* CYBA (138373732): cytochrome b-245, alpha polypeptide [K08009]
* NCF2 (138375852): neutrophil cytosolic factor 2 [K08010]
* NCF4 (138396815): neutrophil cytosolic factor 4 [K08012]
* SIPA1 (138385334): signal-induced proliferation-associated gene 1 [K08013]
* RAPGEF3 (138396586): Rap guanine nucleotide exchange factor 3 [K08014]
* RASSF5 (138375669): Ras association domain-containing protein 5 [K08015]
* TXK (138374733): tyrosine-protein kinase TXK [K08016; EC 2.7.10.2]
* CXCL12 (138375955): C-X-C motif chemokine 12 [K10031]
* MYL2 (138401723): myosin regulatory light chain 2 [K10351]
* MYL5 (138400655): myosin regulatory light chain 5 [K12753]
* MYL7 (138377335): myosin regulatory light chain 7 [K12754]
* MYL9 (138400641): myosin regulatory light chain 9 [K12755]
* MYL10 (138394363): myosin regulatory light chain 10 [K12756]
* MYL11 (138394284): fast skeletal myosin light chain 2 [K12758]
* ARHGAP5 (138394448): Rho GTPase-activating protein 5 [K13709]
* ROCK2 (138400204): Rho-associated protein kinase 2 [K17388; EC 2.7.11.39]
* PRKCB (138394202): classical protein kinase C beta type [K19662; EC 2.7.11.13]
* PRKCG (138374514): classical protein kinase C gamma type [K19663; EC 2.7.11.13]
* CYBB (138377805): NADPH oxidase 2 [K21421; EC 1.-.-.-]

This pathway is Leukocyte transendothelial migration - Eulemur rufifrons (Bennett's brown lemur).
KEGG pathway eruf04670
Class: Organismal Systems > Immune system

Leukocyte migaration from the blood into tissues is vital for immune surveillance and inflammation. During this diapedesis of leukocytes, the leukocytes bind to endothelial cell adhesion molecules (CAM) and then migrate across the vascular endothelium. A leukocyte adherent to CAMs on the endothelial cells moves forward by leading-edge protrusion and retraction of its tail. In this process, alphaL /beta2 integrin activates through Vav1, RhoA, which subsequently activates the kinase p160ROCK. ROCK activation leads to MLC phosphorylation, resulting in retraction of the actin cytoskeleton. Moreover, Leukocytes activate endothelial cell signals that stimulate endothelial cell retraction during localized dissociation of the endothelial cell junctions. ICAM-1-mediated signals activate an endothelial cell calcium flux and PKC, which are required for ICAM-1 dependent leukocyte migration. VCAM-1 is involved in the opening of the "endothelial passage" through which leukocytes can extravasate. In this regard, VCAM-1 ligation induces NADPH oxidase activation and the production of reactive oxygen species (ROS) in a Rac-mediated manner, with subsequent activation of matrix metallopoteinases and loss of VE-cadherin-mediated adhesion.
